# Arginine biosynthesis - Sphingopyxis sp. J-6
KEGG pathway spjj00220
Organism: Sphingopyxis sp. J-6 (Prokaryotes > Bacteria > Alphaproteobacteria > Sphingopyxis)
Genes are placed on KEGG's reference pathway by orthology. The organism may not use every step.
Class: Metabolism > Amino acid metabolism

[Ornithine biosynthesis, glutamate => ornithine (module M00028, complete in this genome)]
1. L-Glutamate => N-Acetyl-L-glutamate. Acetyl-CoA + L-Glutamate <=> CoA + N-Acetyl-L-glutamate (R00259, EC 2.3.1.1). Catalysed by glutamate N-acetyltransferase / amino-acid N-acetyltransferase: argJ (V6U71_16745).
2. N-Acetyl-L-glutamate => N-Acetyl-L-glutamate 5-phosphate. ATP + N-Acetyl-L-glutamate <=> ADP + N-Acetyl-L-glutamate 5-phosphate (R02649, EC 2.7.2.8). Catalysed by acetylglutamate kinase: argB (V6U71_19045).
3. N-Acetyl-L-glutamate 5-phosphate => N-Acetyl-L-glutamate 5-semialdehyde. N-Acetyl-L-glutamate 5-semialdehyde + Orthophosphate + NADP+ <=> N-Acetyl-L-glutamate 5-phosphate + NADPH + H+ (R03443, EC 1.2.1.38). Catalysed by N-acetyl-gamma-glutamyl-phosphate reductase: argC (V6U71_04505).
4. N-Acetyl-L-glutamate 5-semialdehyde => N-Acetylornithine. N-Acetylornithine + 2-Oxoglutarate <=> N-Acetyl-L-glutamate 5-semialdehyde + L-Glutamate (R02283, EC 2.6.1.11). Catalysed by acetylornithine/N-succinyldiaminopimelate aminotransferase: V6U71_10670.
5. N-Acetylornithine <=> L-Ornithine. N-Acetylornithine + L-Glutamate <=> L-Ornithine + N-Acetyl-L-glutamate (R02282, EC 2.3.1.35). Catalysed by glutamate N-acetyltransferase / amino-acid N-acetyltransferase: argJ.

[Arginine biosynthesis, ornithine => arginine (module M00844, complete in this genome)]
1. Carbamoyl phosphate + L-Ornithine => L-Citrulline. Carbamoyl phosphate + L-Ornithine <=> Orthophosphate + L-Citrulline (R01398, EC 2.1.3.3). Catalysed by ornithine carbamoyltransferase: argF (V6U71_10665).
2. L-Citrulline + L-Aspartate => N-(L-Arginino)succinate. ATP + L-Citrulline + L-Aspartate <=> AMP + Diphosphate + N-(L-Arginino)succinate (R01954, EC 6.3.4.5). Catalysed by argininosuccinate synthase: V6U71_15590.
3. N-(L-Arginino)succinate => L-Arginine + Fumarate. N-(L-Arginino)succinate <=> Fumarate + L-Arginine (R01086, EC 4.3.2.1). Catalysed by argininosuccinate lyase: argH (V6U71_02495).

[Ornithine-ammonia cycle (module M00978, partly present)]
1. Ammonia => L-Glutamine. ATP + L-Glutamate + Ammonia <=> ADP + Orthophosphate + L-Glutamine (R00253, EC 6.3.1.2). Catalysed by glutamine synthetase: V6U71_08275, V6U71_08290, glnA (V6U71_16775).
2. L-Glutamine => Carbamoyl phosphate. 2 ATP + L-Glutamine + HCO3- + H2O <=> 2 ADP + Orthophosphate + L-Glutamate + Carbamoyl phosphate (R00575, EC 6.3.5.5). Catalysed by carbamoyl-phosphate synthase large subunit: carB (V6U71_15855); carbamoyl-phosphate synthase small subunit: carA (V6U71_15860).
3. Carbamoyl phosphate => L-Citrulline. Reaction R01398 (argF), as in step 1 of module M00844.
4. L-Citrulline => N-(L-Arginino)succinate. Reaction R01954 (V6U71_15590), as in step 2 of module M00844.
5. N-(L-Arginino)succinate => L-Arginine. Reaction R01086 (argH), as in step 3 of module M00844.
6. L-Arginine => CO2 + Ammonia. Reaction R13308. No gene is listed for this step.

[Further reactions]
* L-Arginine => L-Ornithine + Urea. L-Arginine + H2O <=> L-Ornithine + Urea (R00551, EC 3.5.3.1). Catalysed by arginase: rocF (V6U71_02705), speB (V6U71_06715).
* L-Glutamate <=> Ammonia. L-Glutamate + NAD+ + H2O <=> 2-Oxoglutarate + Ammonia + NADH + H+ (R00243, EC 1.4.1.2). Catalysed by glutamate dehydrogenase: V6U71_18120.
* L-Glutamate <=> Ammonia. L-Glutamate + NADP+ + H2O <=> 2-Oxoglutarate + Ammonia + NADPH + H+ (R00248, EC 1.4.1.4). Catalysed by glutamate dehydrogenase (NADP+): gdhA (V6U71_18715).
* L-Glutamine => Ammonia. L-Glutamine + H2O <=> L-Glutamate + Ammonia (R00256, EC 3.5.1.2, 6.3.5.5). Catalysed by glutaminase: V6U71_20985; carbamoyl-phosphate synthase large subunit: carB; carbamoyl-phosphate synthase small subunit: carA; phosphoribosylformylglycinamidine synthase subunit PurQ / glutaminase: purQ (V6U71_00595).
* 2-Oxoglutarate => L-Glutamate. L-Aspartate + 2-Oxoglutarate <=> Oxaloacetate + L-Glutamate (R00355, EC 2.6.1.1). Catalysed by aspartate aminotransferase: V6U71_17410.

[Modules complete in this genome]
* Ornithine biosynthesis, glutamate => ornithine (M00028)
* Arginine biosynthesis, ornithine => arginine (M00844)
